Heme O biosynthesis in Reinekea marinisedimentorum

Class: Porphyrin-containing compound metabolism. Proteins placed by automatic annotation (unreviewed entries).

Sub-pathway: heme O from protoheme
Step 1 of 1: heme o synthase (EC 2.5.1.141). Genes: cyoE (BCF53_10710, A0A4R3I767)
  heme b + (2E,6E)-farnesyl diphosphate + H2O = Fe(II)-heme o + diphosphate [RHEA:28070]
